# Cell wall organisation > cell wall proteins > expansin activities > alpha-like-class expansin

Organism: Helianthus annuus
Source: MapMan bin assignment (PLAZA 5.0)

Genes assigned to this bin (2):
- HanXRQChr17g0543761
- HanXRQChr17g0559441

Identifier: 21.4.2.2
Parent bin: Cell wall organisation > cell wall proteins > expansin activities
